Allograft rejection - Ursus maritimus (polar bear)
KEGG pathway umr05330
Organism: Ursus maritimus (polar bear) (Eukaryotes > Animals > Mammals > Carnivora)
Genes are placed on KEGG's reference pathway by orthology. The organism may not use every step.
Class: Human Diseases > Immune disease

Allograft rejection is the consequence of the recipient's alloimmune response to nonself antigens expressed by donor tissues. After transplantation of organ allografts, there are two pathways of antigen presentation. In the direct pathway, recipient T cells react to intact allogeneic MHC molecules expressed on the surface of donor cells. This pathway would activate host CD4 or CD8 T cells. In contrast, donor MHC molecules (and all other proteins) shed from the graft can be taken up by host APCs and presented to recipient T cells in the context of self-MHC molecules - the indirect pathway. Such presentation activates predominantly CD4 T cells. A direct cytotoxic T-cell attack on graft cells can be made only by T cells that recognize the graft MHC molecules directly. Nontheless, T cells with indirect allospecificity can contribute to graft rejection by activating macrophages, which cause tissue injury and fibrosis, and are also likely to be important in the development of an alloantibody response to graft.

## Interactions and regulation (reference wiring, genes placed by orthology)
- CD80/CD86 activates CD28.
- FASLG activates FAS.
- CD40LG activates CD40.

## Genes
- 103679303: granzyme B [K01353; EC 3.4.21.79]
- TNF (103682322): tumor necrosis factor [K03156]
- CD40 (103669702): tumor necrosis factor receptor superfamily member 5 isoform X1 [K03160]
- CD40LG (103672841): CD40 ligand [K03161]
- FASLG (103668115): tumor necrosis factor ligand superfamily member 6 [K04389]
- FAS (103661934): tumor necrosis factor receptor superfamily member 6 [K04390]
- IFNG (103656858): interferon gamma [K04687]
- IL12A (103681335): interleukin-12 subunit alpha [K05406]
- CD80 (103678791): T-lymphocyte activation antigen CD80 [K05412]
- CD86 (103678768): T-lymphocyte activation antigen CD86 isoform X1 [K05413]
- IL12B (103664531): interleukin-12 subunit beta isoform X1 [K05425]
- IL5 (103663836): interleukin-5 [K05428]
- IL2 (103661804): interleukin-2 [K05429]
- IL4 (103663832): interleukin-4 [K05430]
- IL10 (103657674): interleukin-10 [K05443]
- CD28 (103659772): T-cell-specific surface glycoprotein CD28 [K06470]
- 103656357: H-2 class I histocompatibility antigen, Q10 alpha chain [K06751]
- 103672268: class I histocompatibility antigen, Gogo-OKO alpha chain [K06751]
- 103680441: DLA class I histocompatibility antigen, A9\/A9 alpha chain-like isoform X1 [K06751]
- 103680561: DLA class I histocompatibility antigen, A9\/A9 alpha chain-like [K06751]
- 103682344: patr class I histocompatibility antigen, A-2 alpha chain-like [K06751]
- 121104340: LOW QUALITY PROTEIN: DLA class I histocompatibility antigen, A9\/A9 alpha chain-like [K06751]
- 103665506: MHC class II antigen [K06752]
- 103665508: MHC class II antigen [K06752]
- 103665509: MHC class II antigen [K06752]
- 103665516: MHC class II antigen [K06752]
- 103665517: MHC class II antigen [K06752]
- 103665518: MHC class II antigen [K06752]
- 103665519: MHC class II antigen [K06752]
- 103665521: MHC class II antigen [K06752]
- 103665522: MHC class II antigen [K06752]
- 103665562: MHC class II antigen [K06752]
- PRF1 (121101235): perforin-1 [K07818]
